Dimethylallyl diphosphate biosynthesis in Candidatus Rhodoluna planktonica

Class: Isoprenoid biosynthesis. Proteins placed by automatic annotation (unreviewed entries).

Sub-pathway: dimethylallyl diphosphate from (2E)-4-hydroxy-3-methylbutenyl diphosphate
Step 1 of 1: 4-hydroxy-3-methylbut-2-enyl diphosphate reductase (EC 1.17.7.4). Genes: ispH (A4Z71_01965, A0A1D9DY98)
  dimethylallyl diphosphate + 2 oxidized [2Fe-2S]-[ferredoxin] + H2O = (2E)-4-hydroxy-3-methylbut-2-enyl diphosphate + 2 reduced [2Fe-2S]-[ferredoxin] + 2 H(+) [RHEA:24825]
  isopentenyl diphosphate + 2 oxidized [2Fe-2S]-[ferredoxin] + H2O = (2E)-4-hydroxy-3-methylbut-2-enyl diphosphate + 2 reduced [2Fe-2S]-[ferredoxin] + 2 H(+) [RHEA:24488]
